Carbon fixation in photosynthetic organisms - Pseudomonas abietaniphila
KEGG pathway pabn00710
Organism: Pseudomonas abietaniphila (Prokaryotes > Bacteria > other Gammaproteobacteria > Pseudomonas)
Projected from a reference pathway through KEGG orthologs, so not all of it need apply to this organism.
Only part of this genome's gene assignments is listed here.
Class: Metabolism > Energy metabolism

Reactions
  3-Phospho-D-glyceroyl phosphate => D-Glyceraldehyde 3-phosphate. D-Glyceraldehyde 3-phosphate + Orthophosphate + NAD+ <=> 3-Phospho-D-glyceroyl phosphate + NADH + H+ (R01061, EC 1.2.1.12). Catalysed by glyceraldehyde 3-phosphate dehydrogenase (phosphorylating): ABDX87_23460.
  D-Glyceraldehyde 3-phosphate <=> Glycerone phosphate (R01015, EC 5.3.1.1). Catalysed by triosephosphate isomerase (TIM): tpiA (ABDX87_17775).
  D-Ribose 5-phosphate <=> D-Ribulose 5-phosphate (R01056, EC 5.3.1.6). Catalysed by ribose 5-phosphate isomerase A: rpiA (ABDX87_15635).
  Phosphoenolpyruvate => Oxaloacetate. Orthophosphate + Oxaloacetate <=> H2O + Phosphoenolpyruvate + CO2 (R00345, EC 4.1.1.31). Catalysed by phosphoenolpyruvate carboxylase: ppc (ABDX87_19515).
